Propanoyl-CoA degradation in Bradyrhizobium centrolobii

Class: Metabolic intermediate metabolism. Proteins placed by automatic annotation (unreviewed entries).

Sub-pathway: succinyl-CoA from propanoyl-CoA
Step 1 of 3: propionyl-CoA carboxylase (EC 6.4.1.3). Genes: AYJ54_42630 (A0A176Z1K5)
  propanoyl-CoA + hydrogencarbonate + ATP = (S)-methylmalonyl-CoA + ADP + phosphate + H(+) [RHEA:23720]
